MapMan bin: Cell cycle organisation > germline development
Species: Oryza brachyantha
Database: MapMan bin assignment (PLAZA 5.0)
Identifier: 13.7
Parent bin: Cell cycle organisation
Child terms with annotated genes: Cell cycle organisation > germline development > male germ cell division (4); Cell cycle organisation > germline development > gamete fusion (5); Cell cycle organisation > germline development > embryogenesis (7)

Cell cycle organisation > germline development > male germ cell division (4):
LOC102700082, LOC102703742, OB04G27810, OB05G30740

Cell cycle organisation > germline development > gamete fusion (5):
LOC102706683, OB05G18180, OB09G17470, LOC121055738, LOC121053782

Cell cycle organisation > germline development > embryogenesis (7):
- OB08G23670
- LOC102704228 (E3 ubiquitin-protein ligase RHF2A-like)
- OB01G31520
- OB01G42970
- LOC102702697 (E3 ubiquitin-protein ligase RHF2A)
- LOC102702406 (protein GAMETE EXPRESSED 1)
- OB07G30990
